Phenylalanine metabolism - Streptomyces buecherae
KEGG pathway sby00360
Organism: Streptomyces buecherae (Prokaryotes > Bacteria > Actinomycetota > Streptomyces)
The steps and any description are KEGG's general ones. This genome's genes are matched to them by orthology.
Class: Metabolism > Amino acid metabolism

Phenylacetate degradation, phenylaxetate => acetyl-CoA/succinyl-CoA (module M00878, partly present):
Step 1: Phenylacetic acid => Phenylacetyl-CoA. Reaction R02539. No gene is listed for this step.
Step 2: Phenylacetyl-CoA => 2-(1,2-Epoxy-1,2-dihydrophenyl)acetyl-CoA. Phenylacetyl-CoA + Oxygen + NADPH + H+ <=> 2-(1,2-Epoxy-1,2-dihydrophenyl)acetyl-CoA + H2O + NADP+ (R09838, EC 1.14.13.149). Catalysed by ring-1,2-phenylacetyl-CoA epoxidase subunit PaaA: paaA (H7H31_16030); ring-1,2-phenylacetyl-CoA epoxidase subunit PaaB: paaB (H7H31_16035); ring-1,2-phenylacetyl-CoA epoxidase subunit PaaC: paaC (H7H31_16040); ring-1,2-phenylacetyl-CoA epoxidase subunit PaaD: paaJ (H7H31_16045); ring-1,2-phenylacetyl-CoA epoxidase subunit PaaE: H7H31_16050.
Step 3: 2-(1,2-Epoxy-1,2-dihydrophenyl)acetyl-CoA <=> 2-Oxepin-2(3H)-ylideneacetyl-CoA (R09837, EC 5.3.3.18). Catalysed by 2-(1,2-epoxy-1,2-dihydrophenyl)acetyl-CoA isomerase: H7H31_10735.
Step 4: 2-Oxepin-2(3H)-ylideneacetyl-CoA => 3-Oxo-5,6-dehydrosuberyl-CoA semialdehyde. Reaction R09836. No gene is listed for this step.
Step 5: 3-Oxo-5,6-dehydrosuberyl-CoA semialdehyde => 3-Oxo-5,6-dehydrosuberyl-CoA. Reaction R09820. No gene is listed for this step.
Step 6: 3-Oxo-5,6-dehydrosuberyl-CoA => 5-Carboxy-2-pentenoyl-CoA. 3-Oxo-5,6-dehydrosuberyl-CoA + CoA <=> 5-Carboxy-2-pentenoyl-CoA + Acetyl-CoA (R09839, EC 2.3.1.223). Catalysed by 2-(1,2-epoxy-1,2-dihydrophenyl)acetyl-CoA isomerase: H7H31_10735.
Step 7: 5-Carboxy-2-pentenoyl-CoA => (3S)-3-Hydroxyadipyl-CoA. 5-Carboxy-2-pentenoyl-CoA + H2O <=> (3S)-3-Hydroxyadipyl-CoA (R06942, EC 4.2.1.17). Catalysed by enoyl-CoA hydratase: H7H31_08700.
Step 8: (3S)-3-Hydroxyadipyl-CoA => 3-Oxoadipyl-CoA. (3S)-3-Hydroxyadipyl-CoA + NAD+ <=> 3-Oxoadipyl-CoA + NADH + H+ (R06941, EC 1.1.1.157). Catalysed by 3-hydroxybutyryl-CoA dehydrogenase: H7H31_04600, H7H31_05430, H7H31_09105, H7H31_14980, H7H31_15985.
Step 9: 3-Oxoadipyl-CoA => Succinyl-CoA. Reaction R00829. No gene is listed for this step.

Further reactions:
- trans-Cinnamate => cis-3-(3-Carboxyethenyl)-3,5-cyclohexadiene-1,2-diol. trans-Cinnamate + Oxygen + NADH + H+ <=> cis-3-(3-Carboxyethenyl)-3,5-cyclohexadiene-1,2-diol + NAD+ (R06783, EC 1.14.12.19). Catalysed by 3-phenylpropionate/trans-cinnamate dioxygenase ferredoxin reductase component: H7H31_25120, H7H31_26960, H7H31_00245; 3-phenylpropionate/trans-cinnamate dioxygenase ferredoxin component: H7H31_27860.
- trans-3-Hydroxycinnamate => trans-2,3-Dihydroxycinnamate. trans-3-Hydroxycinnamate + Oxygen + NADH + H+ <=> trans-2,3-Dihydroxycinnamate + H2O + NAD+ (R06787, EC 1.14.13.127). Catalysed by 3-(3-hydroxy-phenyl)propionate hydroxylase: H7H31_07380.
- 3-(3-Hydroxyphenyl)propanoic acid => 3-(2,3-Dihydroxyphenyl)propanoate. 3-(3-Hydroxyphenyl)propanoic acid + Oxygen + NADH + H+ <=> 3-(2,3-Dihydroxyphenyl)propanoate + H2O + NAD+ (R06786, EC 1.14.13.127). Catalysed by 3-(3-hydroxy-phenyl)propionate hydroxylase: H7H31_07380.
- Phenylpropanoate => cis-3-(Carboxy-ethyl)-3,5-cyclo-hexadiene-1,2-diol. Phenylpropanoate + Oxygen + NADH + H+ <=> cis-3-(Carboxy-ethyl)-3,5-cyclo-hexadiene-1,2-diol + NAD+ (R06782, EC 1.14.12.19). Catalysed by 3-phenylpropionate/trans-cinnamate dioxygenase ferredoxin reductase component: H7H31_25120, H7H31_26960, H7H31_00245; 3-phenylpropionate/trans-cinnamate dioxygenase ferredoxin component: H7H31_27860.
- Phenylpyruvate <=> L-Phenylalanine. L-Phenylalanine + 2-Oxoglutarate <=> Phenylpyruvate + L-Glutamate (R00694, EC 2.6.1.1, 2.6.1.9). Catalysed by aspartate aminotransferase: H7H31_13290; histidinol-phosphate aminotransferase: H7H31_27230, H7H31_27995, hisC (H7H31_16630).
- Phenylpyruvate => 2-Hydroxyphenylacetate. Phenylpyruvate + Oxygen <=> 2-Hydroxyphenylacetate + CO2 (R01372, EC 1.13.11.27). Catalysed by 4-hydroxyphenylpyruvate dioxygenase: hppD (H7H31_22855).
- 2-Phenylacetamide => Phenylacetic acid. 2-Phenylacetamide + H2O <=> Phenylacetic acid + Ammonia (R02540, EC 3.5.1.4). Catalysed by amidase: H7H31_24050, H7H31_28350, H7H31_12285.
- L-Phenylalanine => Phenethylamine. L-Phenylalanine <=> Phenethylamine + CO2 (R00699, EC 4.1.1.28). Catalysed by aromatic-L-amino-acid/L-tryptophan decarboxylase: H7H31_25475, H7H31_00060.
- Phenethylamine <=> Phenylacetaldehyde. Phenethylamine + Oxygen + H2O <=> Phenylacetaldehyde + Ammonia + Hydrogen peroxide (R02613, EC 1.4.3.21). Catalysed by primary-amine oxidase: H7H31_05140.
- Phenylethyl alcohol <=> Phenylacetaldehyde. Phenylethyl alcohol + NAD+ <=> Phenylacetaldehyde + NADH + H+ (R02611, EC 1.1.1.90). Catalysed by aryl-alcohol dehydrogenase: H7H31_01850.
